L-valine biosynthesis in Xenorhabdus beddingii

Class: Amino-acid biosynthesis. Proteins placed by automatic annotation (unreviewed entries).

Sub-pathway: L-valine from pyruvate
Step 1 of 4: acetolactate synthase (EC 2.2.1.6). Genes: Xbed_00934 (A0A1Y2SPG8), Xbed_00086 (A0A1Y2SRQ3), ilvH (Xbed_00085, A0A1Y2SRT1)
  2 pyruvate + H(+) = (2S)-2-acetolactate + CO2 [RHEA:25249]
Step 2 of 4: ketol-acid reductoisomerase (NADP(+)) (EC 1.1.1.86); ketol-acid reductoisomerase [NAD(P)(+)] (EC 1.1.1.383). Genes: ilvC (Xbed_00928, A0A1Y2ST08)
  (2R)-2,3-dihydroxy-3-methylbutanoate + NADP(+) = (2S)-2-acetolactate + NADPH + H(+) [RHEA:22068]
  (2R,3R)-2,3-dihydroxy-3-methylpentanoate + NADP(+) = (S)-2-ethyl-2-hydroxy-3-oxobutanoate + NADPH + H(+) [RHEA:13493]
Step 3 of 4: dihydroxy-acid dehydratase (EC 4.2.1.9). Genes: ilvD (Xbed_00931, A0A1Y2SQA5)
  (2R)-2,3-dihydroxy-3-methylbutanoate = 3-methyl-2-oxobutanoate + H2O [RHEA:24809]
  (2R,3R)-2,3-dihydroxy-3-methylpentanoate = (S)-3-methyl-2-oxopentanoate + H2O [RHEA:27694]
Step 4 of 4: branched-chain-amino-acid transaminase (EC 2.6.1.42). Genes: ilvE (Xbed_00932, A0A1Y2SPU2)
  L-isoleucine + 2-oxoglutarate = (S)-3-methyl-2-oxopentanoate + L-glutamate [RHEA:24801]
  L-valine + 2-oxoglutarate = 3-methyl-2-oxobutanoate + L-glutamate [RHEA:24813]
  L-leucine + 2-oxoglutarate = 4-methyl-2-oxopentanoate + L-glutamate [RHEA:18321]
